# Cucsa.156880 targets

Organism: Cucumis sativus
Source: PlantRegMap
Method: promoter scan with the factor's binding motif, no further support

Genes with the motif in their promoter (108):
Cucsa.012460, Cucsa.012930, Cucsa.019230, Cucsa.042010, Cucsa.042210, Cucsa.046870, Cucsa.048570, Cucsa.048580, Cucsa.048990, Cucsa.053350, Cucsa.054280, Cucsa.057800, Cucsa.063670, Cucsa.066300, Cucsa.066630, Cucsa.066850, Cucsa.067190, Cucsa.074320, Cucsa.077080, Cucsa.077490, Cucsa.087480, Cucsa.088700, Cucsa.093720, Cucsa.094740, Cucsa.095100,
Cucsa.095460, Cucsa.097760, Cucsa.098490, Cucsa.099470, Cucsa.107350, Cucsa.107660, Cucsa.108300, Cucsa.108840, Cucsa.109110, Cucsa.109540, Cucsa.112440, Cucsa.116100, Cucsa.119010, Cucsa.119100, Cucsa.122210, Cucsa.130530, Cucsa.132150, Cucsa.133370, Cucsa.134820, Cucsa.136470, Cucsa.137440, Cucsa.140600, Cucsa.147830, Cucsa.147840, Cucsa.148120,
Cucsa.160950, Cucsa.161180, Cucsa.162330, Cucsa.163560, Cucsa.166410, Cucsa.175840, Cucsa.178520, Cucsa.179920, Cucsa.184270, Cucsa.186130, Cucsa.193400, Cucsa.194150, Cucsa.197340, Cucsa.199070, Cucsa.202030, Cucsa.205230, Cucsa.212200, Cucsa.213350, Cucsa.228740, Cucsa.244420, Cucsa.245680, Cucsa.245780, Cucsa.249390, Cucsa.252350, Cucsa.255720,
Cucsa.257720, Cucsa.258520, Cucsa.259290, Cucsa.259960, Cucsa.271440, Cucsa.272020, Cucsa.284330, Cucsa.284560, Cucsa.284760, Cucsa.285090, Cucsa.285970, Cucsa.286120, Cucsa.303410, Cucsa.310670, Cucsa.311570, Cucsa.322790, Cucsa.332270, Cucsa.336860, Cucsa.340900, Cucsa.341310, Cucsa.342170, Cucsa.358070, Cucsa.363480, Cucsa.367270, Cucsa.369230,
Cucsa.373250, Cucsa.373370, Cucsa.377290, Cucsa.383270, Cucsa.385790, Cucsa.385940, Cucsa.391760, Cucsa.394620
